L-kynurenine degradation in Rugamonas rubra

Class: Amino-acid degradation. Proteins placed by automatic annotation (unreviewed entries).

Sub-pathway: L-alanine and anthranilate from L-kynurenine
Step 1 of 1: kynureninase (EC 3.7.1.3). Genes: kynU (SAMN02982985_02067, A0A1I4LNH3)
  3-hydroxy-L-kynurenine + H2O = 3-hydroxyanthranilate + L-alanine + H(+) [RHEA:25143]
  L-kynurenine + H2O = anthranilate + L-alanine + H(+) [RHEA:16813]
